Thiosulfate disproportionation III (rhodanese)

Organism: Medicago truncatula
Source: Plant Reactome R-MTR-1119581; GO: sulfur compound metabolic process (GO:0006790)

Inferred computationally, by protein orthology, from the curated rice pathway; names of forms and residue numbers follow that pathway's proteins.

Parent pathway: Inorganic nutrients metabolism

Steps:

Reaction 1: thiosulfate+hydrogen cyanide->sulfite+thiocyanate
Inputs: HCN + thiosulfate
Outputs: H2SO3 + thiocyanate
Takes place in: cytosol
Catalysed by: LOC25486951, thiosulfate-cyanide sulfurtransferase activity (EC 2.8.1.1)
Where:
  HCN = hydrogen cyanide
  H2SO3 = sulfurous acid

Participating genes (1): LOC25486951